Organism: Halostreptopolyspora alba. Proteins placed by automatic annotation (unreviewed entries).

Sub-pathway: UDP-alpha-D-glucuronate from UDP-alpha-D-glucose
Step 1 of 1: UDP-glucose 6-dehydrogenase (EC 1.1.1.22). Genes: EFW17_19630 (A0A3N0E3B0)
  UDP-alpha-D-glucose + 2 NAD(+) + H2O = UDP-alpha-D-glucuronate + 2 NADH + 3 H(+) [RHEA:23596]

Pathway: UDP-alpha-D-glucuronate biosynthesis (nucleotide-sugar biosynthesis) in Halostreptopolyspora alba.
